A KEGG organism pathway
Organism: Corynebacterium comes (Prokaryotes > Bacteria > Actinomycetota > Corynebacterium)
The steps and any description are KEGG's general ones. This genome's genes are matched to them by orthology.

## Reactions
  1D-myo-Inositol 3-phosphate => myo-Inositol. 1D-myo-Inositol 3-phosphate + H2O <=> myo-Inositol + Orthophosphate (R01187, EC 3.1.3.25). Catalysed by myo-inositol-1(or 4)-monophosphatase: suhB (CETAM_07620), impA (CETAM_08500).
  Inositol 1-phosphate => myo-Inositol. Inositol 1-phosphate + H2O <=> myo-Inositol + Orthophosphate (R01185, EC 3.1.3.25). Catalysed by myo-inositol-1(or 4)-monophosphatase: suhB, impA.
  Glycerone phosphate => D-Glyceraldehyde 3-phosphate. D-Glyceraldehyde 3-phosphate <=> Glycerone phosphate (R01015, EC 5.3.1.1). Catalysed by triosephosphate isomerase (TIM): tpiA (CETAM_07015).
  1D-myo-Inositol 3-phosphate => 1-Phosphatidyl-1D-myo-inositol 3-phosphate. 1D-myo-Inositol 3-phosphate + CDP-diacylglycerol <=> 1-Phosphatidyl-1D-myo-inositol 3-phosphate + CMP (R13328, EC 2.7.8.-). Catalysed by phosphatidylinositol phosphate synthase: pgsA1 (CETAM_07470).
  myo-Inositol 4-phosphate => myo-Inositol. myo-Inositol 4-phosphate + H2O <=> myo-Inositol + Orthophosphate (R01186, EC 3.1.3.25). Catalysed by myo-inositol-1(or 4)-monophosphatase: suhB, impA.
  D-Glucose 6-phosphate <=> 1D-myo-Inositol 3-phosphate (R07324, EC 5.5.1.4). Catalysed by myo-inositol-1-phosphate synthase: ino1 (CETAM_12835).

The pathway described above: Inositol phosphate metabolism - Corynebacterium comes
KEGG pathway ccoe00562
Class: Metabolism > Carbohydrate metabolism
